Transport in Leptospira borgpetersenii serovar Hardjo bovis str L550
Subsystem of EMBL GEMs Leptospira borgpetersenii serovar Hardjo bovis str L550, a genome-scale metabolic model of Leptospira borgpetersenii serovar Hardjo bovis str L550. It holds 32 reactions and 15 genes.
The model file names no subsystems; reactions are grouped by the subsystem or pathway that their identifiers have in BiGG, VMH, KEGG or MetaCyc, so a group may be only a fragment of its pathway.

1. 2 Phosphoglycolate transport inout via proton symport (2PGLYCt6)
   H+ [extracellular space] + 2-Phosphoglycolate [extracellular space] <-> 2-Phosphoglycolate [cytosol] + H+ [cytosol]

2. L arabinitol transport via passive diffusion (ABTt_1)
   L Arabinitol [extracellular space] <-> L Arabinitol [cytosol]

3. L asparagine reversible transport via proton symport (ASNt2r)
   L-Asparagine [extracellular space] + H+ [extracellular space] <-> L-Asparagine [cytosol] + H+ [cytosol]

4. L aspartate reversible transport via proton symport (ASPt2r)
   L-Aspartate [extracellular space] + H+ [extracellular space] <-> L-Aspartate [cytosol] + H+ [cytosol]
   Genes: WP_011671216.1

5. Calcium transport inout via proton antiporter (CAt4)
   Calcium [cytosol] + H+ [extracellular space] <-> H+ [cytosol] + Calcium [extracellular space]

6. Cadminum transport out via antiport (CD2t4)
   Cadmium [cytosol] + H+ [extracellular space] + Potassium [extracellular space] -> H+ [cytosol] + Potassium [cytosol] + Cadmium [extracellular space]
   Genes: WP_011670218.1

7. Choline sulfate transport in via ABC system (CHOLSabc_1)
   ATP [cytosol] + H2O [cytosol] + Choline sulfate [extracellular space] -> ADP [cytosol] + H+ [cytosol] + Phosphate [cytosol] + Choline sulfate [cytosol]

8. Citrate transport in via Ni complex (CITt12)
   Citrate [extracellular space] + H+ [extracellular space] + Nickel [extracellular space] -> Citrate [cytosol] + H+ [cytosol] + Nickel [cytosol]

9. Chromate transport out via proton antiport (CRO4t3)
   H+ [extracellular space] + Chromate [cytosol] -> H+ [cytosol] + Chromate [extracellular space]

10. Copper export via ATPase (Cut1), EC 3.6.3.4
   ATP [cytosol] + Cu2+ [cytosol] + H2O [cytosol] -> ADP [cytosol] + H+ [cytosol] + Phosphate [cytosol] + Cu2+ [extracellular space]
   Genes: WP_011670840.1

11. D-alanine transport via proton symport (DALAt2r)
   D-Alanine [extracellular space] + H+ [extracellular space] <-> D-Alanine [cytosol] + H+ [cytosol]
   Genes: WP_011670390.1

12. Dextrin transport in via proton symport (DEXTRINt2)
   H+ [extracellular space] + Dextrin [extracellular space] -> H+ [cytosol] + Dextrin [cytosol]

13. D-serine transport via proton symport (DSERt2)
   H+ [extracellular space] + D-Serine [extracellular space] <-> H+ [cytosol] + D-Serine [cytosol]
   Genes: WP_011670390.1

14. Iron (II) transport via ABC system (FE2abc)
   ATP [cytosol] + H2O [cytosol] + Fe2+ [extracellular space] -> ADP [cytosol] + Fe2+ [cytosol] + H+ [cytosol] + Phosphate [cytosol]
   Genes: WP_002723975.1 or WP_011669893.1

15. D-fructose transport via PEP:Pyr PTS (FRUpts)
   Phosphoenolpyruvate [cytosol] + D-Fructose [extracellular space] -> D-Fructose 1-phosphate [cytosol] + Pyruvate [cytosol]
   Genes: WP_002722124.1

16. L-glutamate transport via ABC system (GLUabc), EC 3.6.3.21
   ATP [cytosol] + H2O [cytosol] + L-Glutamate [extracellular space] -> ADP [cytosol] + L-Glutamate [cytosol] + H+ [cytosol] + Phosphate [cytosol]
   Genes: WP_002721914.1 and WP_011669176.1

17. L glutamate transport via proton symport  reversible (GLUt2r)
   L-Glutamate [extracellular space] + H+ [extracellular space] <-> L-Glutamate [cytosol] + H+ [cytosol]
   Genes: WP_011671216.1

18. Glycerol 3 phosphate transport in via proton symport (GLY3Pt2)
   Glycerol 3-phosphate [extracellular space] + H+ [extracellular space] -> Glycerol 3-phosphate [cytosol] + H+ [cytosol]
   Genes: WP_011671098.1

19. Glycine betaine transport via proton symport, reversible (GLYBt2r)
   Glycine betaine [extracellular space] + H+ [extracellular space] <-> Glycine betaine [cytosol] + H+ [cytosol]

20. Glycerol-3-phosphate : phosphate antiporter (GLYC3Pt6)
   Phosphate [cytosol] + Glycerol 3-phosphate [extracellular space] -> Glycerol 3-phosphate [cytosol] + Phosphate [extracellular space]
   Genes: WP_011671098.1

21. Glycerol transport via uniport (facilitated diffusion) (GLYCt1)
   Glycerol [extracellular space] -> Glycerol [cytosol]
   Genes: WP_011670805.1

22. Hexadecanoate transport via proton symport (HDCAt2pp)
   H+ [periplasm] + Hexadecanoate (n-C16:0) [periplasm] -> H+ [cytosol] + Hexadecanoate (n-C16:0) [cytosol]
   Genes: WP_011671258.1

23. Hexanesulfonate transport via ABC system (HEXSabc)
   ATP [cytosol] + H2O [cytosol] + Hexanesulfonate [extracellular space] -> ADP [cytosol] + H+ [cytosol] + Phosphate [cytosol] + Hexanesulfonate [cytosol]

24. Inositol transport in via proton symport (INSTt2)
   H+ [extracellular space] + Myo-Inositol [extracellular space] <-> H+ [cytosol] + Myo-Inositol [cytosol]

25. Malate HNa lactate antiporter (MALt10)
   L-Lactate [cytosol] + Sodium [cytosol] + 2 H+ [extracellular space] + L-Malate [extracellular space] -> 2 H+ [cytosol] + L-Malate [cytosol] + L-Lactate [extracellular space] + Sodium [extracellular space]
   Genes: WP_011670525.1

26. MALTHPabc
   ATP [cytosol] + H2O [cytosol] + Maltoheptaose [extracellular space] -> ADP [cytosol] + H+ [cytosol] + Maltoheptaose [cytosol] + Phosphate [cytosol]

27. Magnesium transport in/out via permease (no H+) (MGt5)
   Magnesium [extracellular space] -> Magnesium [cytosol]
   Genes: WP_002722569.1

28. O-antigen unit (O5) translocase (OAO5t3pp)
   H+ [periplasm] + Undecaprenyl diphosphate galactose-rhamnose-mannose-abequose-acetyl [cytosol] -> H+ [cytosol] + Undecaprenyl diphosphate galactose-rhamnose-mannose-abequose-acetyl [periplasm]

29. O-antigen unit (O5) translocase (OAO5t3ex)
   Undecaprenyl diphosphate galactose-rhamnose-mannose-abequose-acetyl [periplasm] -> Undecaprenyl diphosphate galactose-rhamnose-mannose-abequose-acetyl [extracellular space]

30. Sulfate transport in via proton symport (SO4t2)
   H+ [extracellular space] + Sulfate [extracellular space] -> H+ [cytosol] + Sulfate [cytosol]
   Genes: WP_002757269.1

31. Sulfur diffusion (St)
   Sulfur [extracellular space] <-> Sulfur [cytosol]
   Genes: none (spontaneous)

32. Zinc transport out via antiport (ZN2t4)
   Zinc [cytosol] + H+ [extracellular space] + Potassium [extracellular space] -> H+ [cytosol] + Potassium [cytosol] + Zinc [extracellular space]
   Genes: WP_011670218.1